# Teichoic acid biosynthesis - Alkalicoccobacillus gibsonii
KEGG pathway bgi00552
Organism: Alkalicoccobacillus gibsonii (Prokaryotes > Bacteria > Bacilli > Alkalicoccobacillus)
The steps and any description are KEGG's general ones. This genome's genes are matched to them by orthology.
Class: Metabolism > Glycan biosynthesis and metabolism

Reactions:
* di-trans,poly-cis-Undecaprenyl diphosphate => di-trans,poly-cis-Undecaprenyl phosphate. di-trans,poly-cis-Undecaprenyl diphosphate + H2O <=> di-trans,poly-cis-Undecaprenyl phosphate + Orthophosphate (R05627, EC 3.6.1.27). Catalysed by undecaprenyl-diphosphatase: BGM20_09660; undecaprenyl-diphosphatase: BGM20_12460.
* UDP-N-acetyl-D-glucosamine + di-trans,poly-cis-Undecaprenyl phosphate => beta-GlcNAc-P-undecaprenol. UDP-N-acetyl-D-glucosamine + di-trans,poly-cis-Undecaprenyl phosphate <=> UDP + beta-GlcNAc-P-undecaprenol (R12808). Catalysed by lipoteichoic acid polyisoprenyl-phosphate beta-N-acetylglucosaminyltransferase: BGM20_19470.
* beta-GlcNAc-P-undecaprenol + Polyglycerolphosphate lipoteichoic acid => (DAG)1 (Glc)2 (GlcNAc)1 (Gro)2 (*)1 (P)2. n beta-GlcNAc-P-undecaprenol + Polyglycerolphosphate lipoteichoic acid <=> n di-trans,poly-cis-Undecaprenyl phosphate + G13185 (R12811). Catalysed by lipoteichoic acid glycosylation protein: BGM20_19475.
* D-Alanine + (DAG)1 (Glc)2 (GlcNAc)1 (Gro)2 (*)1 (P)2 => (Ala)1 (DAG)1 (Glc)2 (GlcNAc)1 (Gro)2 (*)1 (P)2. ATP + D-Alanine + G13185 <=> AMP + Diphosphate + G13186 (R12812, EC 6.1.1.13). Catalysed by D-alanine--poly(phosphoribitol) ligase subunit 1: BGM20_13530; membrane protein involved in D-alanine export: BGM20_13535; D-alanine transfer protein: BGM20_13545; D-alanine--poly(phosphoribitol) ligase subunit 2: BGM20_13540.
* D-Alanine + (DAG)1 (Gal)2 (Glc)1 (Gro)2 (*)1 (P)2 => (Ala)1 (DAG)1 (Gal)2 (Glc)1 (Gro)2 (*)1 (P)2. ATP + D-Alanine + G13192 <=> AMP + Diphosphate + G13193 (R12904, EC 6.1.1.13). Catalysed by D-alanine--poly(phosphoribitol) ligase subunit 1: BGM20_13530; membrane protein involved in D-alanine export: BGM20_13535; D-alanine transfer protein: BGM20_13545; D-alanine--poly(phosphoribitol) ligase subunit 2: BGM20_13540.
* UDP-N-acetyl-D-glucosamine + di-trans,poly-cis-Undecaprenyl phosphate => N-Acetyl-alpha-D-glucosaminyl-diphospho-ditrans,octacis-undecaprenol. UDP-N-acetyl-D-glucosamine + di-trans,poly-cis-Undecaprenyl phosphate <=> N-Acetyl-alpha-D-glucosaminyl-diphospho-ditrans,octacis-undecaprenol + UMP (R12859, EC 2.7.8.33). Catalysed by UDP-GlcNAc:undecaprenyl-phosphate/decaprenyl-phosphate GlcNAc-1-phosphate transferase: BGM20_11900.
* N-Acetyl-alpha-D-glucosaminyl-diphospho-ditrans,octacis-undecaprenol + UDP-N-acetyl-D-mannosamine => N-Acetyl-beta-D-mannosaminyl-(1->4)-N-acetyl-alpha-D-glucosaminyl-diphospho-ditrans,octacis-undecaprenol. UDP-N-acetyl-D-mannosamine + N-Acetyl-alpha-D-glucosaminyl-diphospho-ditrans,octacis-undecaprenol <=> N-Acetyl-beta-D-mannosaminyl-(1->4)-N-acetyl-alpha-D-glucosaminyl-diphospho-ditrans,octacis-undecaprenol + UDP (R06129, EC 2.4.1.187). Catalysed by N-acetylglucosaminyldiphosphoundecaprenol N-acetyl-beta-D-mannosaminyltransferase: BGM20_12035.
* N-Acetyl-beta-D-mannosaminyl-(1->4)-N-acetyl-alpha-D-glucosaminyl-diphospho-ditrans,octacis-undecaprenol + CDP-glycerol => 4-O-[(2R)-1-Glycerophospho]-N-acetyl-beta-D-mannosaminyl-(1->4)-N-acetyl-alpha-D-glucosaminyl-diphospho-ditrans,octacis-undecaprenol. CDP-glycerol + N-Acetyl-beta-D-mannosaminyl-(1->4)-N-acetyl-alpha-D-glucosaminyl-diphospho-ditrans,octacis-undecaprenol <=> CMP + 4-O-[(2R)-1-Glycerophospho]-N-acetyl-beta-D-mannosaminyl-(1->4)-N-acetyl-alpha-D-glucosaminyl-diphospho-ditrans,octacis-undecaprenol (R12860, EC 2.7.8.44). Catalysed by teichoic acid glycerol-phosphate primase: BGM20_12040.
* CDP-glycerol + 4-O-[(2R)-1-Glycerophospho]-N-acetyl-beta-D-mannosaminyl-(1->4)-N-acetyl-alpha-D-glucosaminyl-diphospho-ditrans,octacis-undecaprenol => PolyGroP-WTA. n CDP-glycerol + 4-O-[(2R)-1-Glycerophospho]-N-acetyl-beta-D-mannosaminyl-(1->4)-N-acetyl-alpha-D-glucosaminyl-diphospho-ditrans,octacis-undecaprenol <=> n CMP + PolyGroP-WTA (R12861, EC 2.7.8.12). Catalysed by CDP-glycerol glycerophosphotransferase: BGM20_12025.
* D-Alanine + alpha-Glycosylated WTA => (Ala)1 (Glc)1 (GlcNAc)1 (Gro)2 (ManNAc)1 (*)1 (P)2 (PP-Und)1. ATP + D-Alanine + alpha-Glycosylated WTA <=> AMP + Diphosphate + G13180 (R12863, EC 6.1.1.13). Catalysed by D-alanine--poly(phosphoribitol) ligase subunit 1: BGM20_13530; membrane protein involved in D-alanine export: BGM20_13535; D-alanine transfer protein: BGM20_13545; D-alanine--poly(phosphoribitol) ligase subunit 2: BGM20_13540.
* CDP-ribitol + 4-O-[(2R)-1-Glycerophospho]-N-acetyl-beta-D-mannosaminyl-(1->4)-N-acetyl-alpha-D-glucosaminyl-diphospho-ditrans,octacis-undecaprenol => Und-PP-GlcNAc-ManNAc-GroP-RboP. CDP-ribitol + 4-O-[(2R)-1-Glycerophospho]-N-acetyl-beta-D-mannosaminyl-(1->4)-N-acetyl-alpha-D-glucosaminyl-diphospho-ditrans,octacis-undecaprenol <=> CMP + Und-PP-GlcNAc-ManNAc-GroP-RboP (R12864, EC 2.7.8.46). Catalysed by teichoic acid ribitol-phosphate primase: BGM20_12055.
* CDP-ribitol + Und-PP-GlcNAc-ManNAc-GroP-RboP => PolyRboP-WTA. n CDP-ribitol + Und-PP-GlcNAc-ManNAc-GroP-RboP <=> n CMP + PolyRboP-WTA (R12865, EC 2.7.8.47). Catalysed by CDP-ribitol ribitolphosphotransferase / teichoic acid ribitol-phosphate polymerase: BGM20_12060.
* PolyRboP-WTA + UDP-D-glucose => beta-Glycosylated WTA. n UDP-D-glucose + PolyRboP-WTA <=> n UDP + beta-Glycosylated WTA (R12866, EC 2.4.1.53). Catalysed by poly(ribitol-phosphate) beta-glucosyltransferase: BGM20_11945.
* D-Alanine + beta-Glycosylated WTA => (Ala)1 (Glc)1 (GlcNAc)1 (Gro)1 (ManNAc)1 (Rib-ol)2 (*)1 (P)3 (PP-Und)1. ATP + D-Alanine + beta-Glycosylated WTA <=> AMP + Diphosphate + G13171 (R12867, EC 6.1.1.13). Catalysed by D-alanine--poly(phosphoribitol) ligase subunit 1: BGM20_13530; membrane protein involved in D-alanine export: BGM20_13535; D-alanine transfer protein: BGM20_13545; D-alanine--poly(phosphoribitol) ligase subunit 2: BGM20_13540.
* (GlcNAc)1 (Gro)2 (ManNAc)1 (P)2 (PP-Und)1 + CDP-ribitol => (GlcNAc)1 (Gro)2 (ManNAc)1 (Rib-ol)1 (*)1 (P)3 (PP-Und)1. n CDP-ribitol + G13172 <=> n CMP + G13173 (R12869, EC 2.7.8.14). Catalysed by CDP-ribitol ribitolphosphotransferase / teichoic acid ribitol-phosphate polymerase: BGM20_12060.
* D-Alanine + alpha-O-GlcNAcylated WTA => (Ala)1 (GlcNAc)2 (Gro)2 (ManNAc)1 (Rib-ol)1 (*)1 (P)3 (PP-Und)1. ATP + D-Alanine + alpha-O-GlcNAcylated WTA <=> AMP + Diphosphate + G13175 (R12871, EC 6.1.1.13). Catalysed by D-alanine--poly(phosphoribitol) ligase subunit 1: BGM20_13530; membrane protein involved in D-alanine export: BGM20_13535; D-alanine transfer protein: BGM20_13545; D-alanine--poly(phosphoribitol) ligase subunit 2: BGM20_13540.
* D-Alanine + beta-O-GlcNAcylated WTA => (Ala)1 (GlcNAc)2 (Gro)2 (ManNAc)1 (Rib-ol)1 (*)1 (P)3 (PP-Und)1. ATP + D-Alanine + beta-O-GlcNAcylated WTA <=> AMP + Diphosphate + G13177 (R12873, EC 6.1.1.13). Catalysed by D-alanine--poly(phosphoribitol) ligase subunit 1: BGM20_13530; membrane protein involved in D-alanine export: BGM20_13535; D-alanine transfer protein: BGM20_13545; D-alanine--poly(phosphoribitol) ligase subunit 2: BGM20_13540.
* D-Alanine + (GlcNAc)2 (Gro)2 (ManNAc)1 (Rib-ol)1 (*)1 (P)3 (PP-Und)1 => (Ala)1 (GlcNAc)2 (Gro)2 (ManNAc)1 (Rib-ol)1 (*)1 (P)3 (PP-Und)1. ATP + D-Alanine + G13178 <=> AMP + Diphosphate + G13179 (R12875, EC 6.1.1.13). Catalysed by D-alanine--poly(phosphoribitol) ligase subunit 1: BGM20_13530; membrane protein involved in D-alanine export: BGM20_13535; D-alanine transfer protein: BGM20_13545; D-alanine--poly(phosphoribitol) ligase subunit 2: BGM20_13540.
* UDP-D-glucose + 1,2-Diacyl-sn-glycerol => beta-Glc-DAG. UDP-D-glucose + 1,2-Diacyl-sn-glycerol <=> UDP + beta-Glc-DAG (R12898, EC 2.4.1.315). Catalysed by processive 1,2-diacylglycerol beta-glucosyltransferase: BGM20_04660.
* UDP-D-glucose + beta-Glc-DAG => Glc2-DAG. UDP-D-glucose + beta-Glc-DAG <=> UDP + Glc2-DAG (R12899, EC 2.4.1.315). Catalysed by processive 1,2-diacylglycerol beta-glucosyltransferase: BGM20_04660.
* Phosphatidylglycerol + Glc2-DAG => GroP-Glc2DAG. Phosphatidylglycerol + Glc2-DAG <=> 1,2-Diacyl-sn-glycerol + GroP-Glc2DAG (R12900, EC 2.7.8.20). Catalysed by lipoteichoic acid synthase: BGM20_06195, BGM20_10810, BGM20_18800, BGM20_19040.
* Phosphatidylglycerol + GroP-Glc2DAG => Polyglycerolphosphate lipoteichoic acid. n Phosphatidylglycerol + GroP-Glc2DAG <=> n 1,2-Diacyl-sn-glycerol + Polyglycerolphosphate lipoteichoic acid (R12901). Catalysed by lipoteichoic acid synthase: BGM20_06195, BGM20_10810, BGM20_18800, BGM20_19040.
* Phosphatidylglycerol + GroP-Gal-Glc-DAG => Polyglycerolphosphate lipoteichoic acid. n Phosphatidylglycerol + GroP-Gal-Glc-DAG <=> n 1,2-Diacyl-sn-glycerol + Polyglycerolphosphate lipoteichoic acid (R12813). Catalysed by lipoteichoic acid synthase: BGM20_06195, BGM20_10810, BGM20_18800, BGM20_19040.

Other genes on the map:
* BGM20_11965: LytR family transcriptional regulator [K01005; EC 2.7.8.-]
* BGM20_11895: LytR family transcriptional regulator [K01005; EC 2.7.8.-]
* BGM20_12100: LytR family transcriptional regulator [K01005; EC 2.7.8.-]
